Valine, leucine and isoleucine degradation - Primulina tabacum
KEGG pathway ptab00280
Organism: Primulina tabacum (Eukaryotes > Plants > Eudicots > African violet family)
The steps and any description are KEGG's general ones. This genome's genes are matched to them by orthology.
Only part of this genome's gene assignments is listed here.
Class: Metabolism > Amino acid metabolism

## Leucine degradation, leucine => acetoacetate + acetyl-CoA (module M00036, complete in this genome)
1) L-Leucine <=> 4-Methyl-2-oxopentanoate. Reaction R01090.
2) 4-Methyl-2-oxopentanoate + Enzyme N6-(lipoyl)lysine => [Dihydrolipoyllysine-residue (2-methylpropanoyl)transferase] S-(3-methylbutanoyl)dihydrolipoyllysine. 4-Methyl-2-oxopentanoate + Thiamin diphosphate <=> 3-Methyl-1-hydroxybutyl-ThPP + CO2 (R07601, EC 1.2.4.4). Catalysed by 2-oxoisovalerate dehydrogenase E1 component subunit alpha: 142533289; 2-oxoisovalerate dehydrogenase E1 component subunit beta: 142531311. Then: 3-Methyl-1-hydroxybutyl-ThPP + Enzyme N6-(lipoyl)lysine <=> [Dihydrolipoyllysine-residue (2-methylpropanoyl)transferase] S-(3-methylbutanoyl)dihydrolipoyllysine + Thiamin diphosphate (R07602, EC 1.2.4.4). Catalysed by 2-oxoisovalerate dehydrogenase E1 component subunit alpha: 142533289; 2-oxoisovalerate dehydrogenase E1 component subunit beta: 142531311.
3) [Dihydrolipoyllysine-residue (2-methylpropanoyl)transferase] S-(3-methylbutanoyl)dihydrolipoyllysine => 3-Methylbutanoyl-CoA + Enzyme N6-(dihydrolipoyl)lysine. 3-Methylbutanoyl-CoA + Enzyme N6-(dihydrolipoyl)lysine <=> CoA + [Dihydrolipoyllysine-residue (2-methylpropanoyl)transferase] S-(3-methylbutanoyl)dihydrolipoyllysine (R04097, EC 2.3.1.168). Catalysed by 2-oxoisovalerate dehydrogenase E2 component (dihydrolipoyl transacylase): 142518835.
4) Enzyme N6-(dihydrolipoyl)lysine => Enzyme N6-(lipoyl)lysine. Enzyme N6-(dihydrolipoyl)lysine + NAD+ <=> Enzyme N6-(lipoyl)lysine + NADH + H+ (R07618, EC 1.8.1.4). Catalysed by dihydrolipoyl dehydrogenase: 142528050, 142547304, 142551344.
5) From the product of step 3: 3-Methylbutanoyl-CoA => 3-Methylcrotonyl-CoA. 3-Methylbutanoyl-CoA + FAD <=> 3-Methylcrotonyl-CoA + FADH2 (R04095, EC 1.3.8.7). Catalysed by acyl-CoA dehydrogenase: 142526455.
6) 3-Methylcrotonyl-CoA => 3-Methylglutaconyl-CoA. ATP + 3-Methylcrotonyl-CoA + HCO3- <=> ADP + Orthophosphate + 3-Methylglutaconyl-CoA (R04138, EC 6.4.1.4). Catalysed by 3-methylcrotonyl-CoA carboxylase alpha subunit: 142544375; 3-methylcrotonyl-CoA carboxylase beta subunit: 142554184.
7) 3-Methylglutaconyl-CoA <=> (S)-3-Hydroxy-3-methylglutaryl-CoA. (S)-3-Hydroxy-3-methylglutaryl-CoA <=> 3-Methylglutaconyl-CoA + H2O (R02085, EC 4.2.1.18). Catalysed by methylglutaconyl-CoA hydratase: 142524676.
8) (S)-3-Hydroxy-3-methylglutaryl-CoA => Acetoacetate. Reaction R01360.

## Further reactions
  3-Methyl-2-oxobutanoic acid + Thiamin diphosphate => 2-Methyl-1-hydroxypropyl-ThPP. 3-Methyl-2-oxobutanoic acid + Thiamin diphosphate <=> 2-Methyl-1-hydroxypropyl-ThPP + CO2 (R07599, EC 1.2.4.4). Catalysed by 2-oxoisovalerate dehydrogenase E1 component subunit alpha: 142533289; 2-oxoisovalerate dehydrogenase E1 component subunit beta: 142531311.
  2-Methyl-1-hydroxypropyl-ThPP + Enzyme N6-(lipoyl)lysine <=> [Dihydrolipoyllysine-residue (2-methylpropanoyl)transferase] S-(2-methylpropanoyl)dihydrolipoyllysine + Thiamin diphosphate (R07600, EC 1.2.4.4). Catalysed by 2-oxoisovalerate dehydrogenase E1 component subunit alpha: 142533289; 2-oxoisovalerate dehydrogenase E1 component subunit beta: 142531311.
  (S)-3-Methyl-2-oxopentanoic acid + Thiamin diphosphate => 2-Methyl-1-hydroxybutyl-ThPP. (S)-3-Methyl-2-oxopentanoic acid + Thiamin diphosphate <=> 2-Methyl-1-hydroxybutyl-ThPP + CO2 (R07603, EC 1.2.4.4). Catalysed by 2-oxoisovalerate dehydrogenase E1 component subunit alpha: 142533289; 2-oxoisovalerate dehydrogenase E1 component subunit beta: 142531311.
  Enzyme N6-(lipoyl)lysine + 2-Methyl-1-hydroxybutyl-ThPP => [Dihydrolipoyllysine-residue (2-methylpropanoyl)transferase] S-(2-methylbutanoyl)dihydrolipoyllysine + Thiamin diphosphate. 2-Methyl-1-hydroxybutyl-ThPP + Enzyme N6-(lipoyl)lysine <=> [Dihydrolipoyllysine-residue (2-methylpropanoyl)transferase] S-(2-methylbutanoyl)dihydrolipoyllysine + Thiamin diphosphate (R07604, EC 1.2.4.4). Catalysed by 2-oxoisovalerate dehydrogenase E1 component subunit alpha: 142533289; 2-oxoisovalerate dehydrogenase E1 component subunit beta: 142531311.
  [Dihydrolipoyllysine-residue (2-methylpropanoyl)transferase] S-(2-methylbutanoyl)dihydrolipoyllysine => (S)-2-Methylbutanoyl-CoA + Enzyme N6-(dihydrolipoyl)lysine. (S)-2-Methylbutanoyl-CoA + Enzyme N6-(dihydrolipoyl)lysine <=> CoA + [Dihydrolipoyllysine-residue (2-methylpropanoyl)transferase] S-(2-methylbutanoyl)dihydrolipoyllysine (R03174, EC 2.3.1.168). Catalysed by 2-oxoisovalerate dehydrogenase E2 component (dihydrolipoyl transacylase): 142518835.
  (S)-2-Methylbutanoyl-CoA => 2-Methylbut-2-enoyl-CoA. (S)-2-Methylbutanoyl-CoA + Acceptor <=> 2-Methylbut-2-enoyl-CoA + Reduced acceptor (R03172, EC 1.3.8.7). Catalysed by acyl-CoA dehydrogenase: 142526455.
  2-Methylbut-2-enoyl-CoA => (2S,3S)-3-Hydroxy-2-methylbutanoyl-CoA. (2S,3S)-3-Hydroxy-2-methylbutanoyl-CoA <=> 2-Methylbut-2-enoyl-CoA + H2O (R04204, EC 4.2.1.17). Catalysed by enoyl-CoA hydratase: 142551097.
  2-Methylacetoacetyl-CoA => Propanoyl-CoA + Acetyl-CoA. Propanoyl-CoA + Acetyl-CoA <=> CoA + 2-Methylacetoacetyl-CoA (R00927, EC 2.3.1.16). Catalysed by acetyl-CoA acyltransferase 1: 142545288.
  Acetyl-CoA <=> Acetoacetyl-CoA. 2 Acetyl-CoA <=> CoA + Acetoacetyl-CoA (R00238, EC 2.3.1.16, 2.3.1.9). Catalysed by acetyl-CoA C-acetyltransferase: 142517868, 142526393, 142552772, 142554837; acetyl-CoA acyltransferase 1: 142545288.
  [Dihydrolipoyllysine-residue (2-methylpropanoyl)transferase] S-(2-methylpropanoyl)dihydrolipoyllysine => 2-Methylpropanoyl-CoA + Enzyme N6-(dihydrolipoyl)lysine. 2-Methylpropanoyl-CoA + Enzyme N6-(dihydrolipoyl)lysine <=> CoA + [Dihydrolipoyllysine-residue (2-methylpropanoyl)transferase] S-(2-methylpropanoyl)dihydrolipoyllysine (R02662, EC 2.3.1.168). Catalysed by 2-oxoisovalerate dehydrogenase E2 component (dihydrolipoyl transacylase): 142518835.
  2-Methylpropanoyl-CoA => 2-Methylprop-2-enoyl-CoA. 2-Methylpropanoyl-CoA + Acceptor <=> 2-Methylprop-2-enoyl-CoA + Reduced acceptor (R02661, EC 1.3.8.7). Catalysed by acyl-CoA dehydrogenase: 142526455.
  2-Methylprop-2-enoyl-CoA => (S)-3-Hydroxyisobutyryl-CoA. 2-Methylprop-2-enoyl-CoA + H2O <=> (S)-3-Hydroxyisobutyryl-CoA (R04224, EC 4.2.1.17). Catalysed by enoyl-CoA hydratase: 142551097.
  (S)-3-Hydroxyisobutyryl-CoA => (S)-3-Hydroxyisobutyrate. (S)-3-Hydroxyisobutyryl-CoA + H2O <=> CoA + (S)-3-Hydroxyisobutyrate (R05064, EC 3.1.2.4). Catalysed by 3-hydroxyisobutyryl-CoA hydrolase: 142536606, 142553118.
  (S)-3-Hydroxyisobutyrate <=> (S)-Methylmalonate semialdehyde. (S)-3-Hydroxyisobutyrate + NAD+ <=> (S)-Methylmalonate semialdehyde + NADH + H+ (R05066, EC 1.1.1.31). Catalysed by 3-hydroxyisobutyrate/3-hydroxypropionate dehydrogenase: 142522808.
  (S)-Methylmalonate semialdehyde => Methylmalonate. (S)-Methylmalonate semialdehyde + NAD+ + H2O <=> Methylmalonate + NADH + H+ (R03869, EC 1.2.1.3). Catalysed by aldehyde dehydrogenase (NAD+): 142521909; aldehyde dehydrogenase family 7 member A1: 142531020.
  Methylmalonate => (R)-Methylmalonyl-CoA. Methylmalonate + CoA + ATP <=> (R)-Methylmalonyl-CoA + AMP + Diphosphate (R03383, EC 6.2.1.-). Catalysed by malonyl-CoA/methylmalonyl-CoA synthetase: 142546452.
  3-Methylcrotonyl-CoA <=> 3-Hydroxyisovaleryl-CoA. 3-Hydroxyisovaleryl-CoA <=> 3-Methylcrotonyl-CoA + H2O (R04137, EC 4.2.1.17). Catalysed by enoyl-CoA hydratase: 142551097.
  2-Methyl-3-oxopropanoate => Propanoyl-CoA. 2-Methyl-3-oxopropanoate + CoA + NAD+ <=> Propanoyl-CoA + CO2 + NADH + H+ (R00922, EC 1.2.1.27). Catalysed by malonate-semialdehyde dehydrogenase (acetylating) / methylmalonate-semialdehyde dehydrogenase: 142530909.

## Modules complete in this genome
  Leucine degradation, leucine => acetoacetate + acetyl-CoA (M00036)
